Pathway: Phenylalanine, tyrosine and tryptophan biosynthesis - Pseudonocardia dioxanivorans
KEGG pathway pdx00400
Organism: Pseudonocardia dioxanivorans (Prokaryotes > Bacteria > Actinomycetota > Pseudonocardia)
Projected from a reference pathway through KEGG orthologs, so not all of it need apply to this organism.
Class: Metabolism > Amino acid metabolism

## Shikimate pathway, phosphoenolpyruvate + erythrose-4P => chorismate (module M00022, partly present)
Step 1: Phosphoenolpyruvate + D-Erythrose 4-phosphate => 2-Dehydro-3-deoxy-D-arabino-heptonate 7-phosphate. Phosphoenolpyruvate + D-Erythrose 4-phosphate + H2O <=> 2-Dehydro-3-deoxy-D-arabino-heptonate 7-phosphate + Orthophosphate (R01826, EC 2.5.1.54). Catalysed by 3-deoxy-7-phosphoheptulonate synthase: Psed_0986, Psed_2778.
Step 2: 2-Dehydro-3-deoxy-D-arabino-heptonate 7-phosphate => 3-Dehydroquinate. 2-Dehydro-3-deoxy-D-arabino-heptonate 7-phosphate <=> 3-Dehydroquinate + Orthophosphate (R03083, EC 4.2.3.4). Catalysed by 3-dehydroquinate synthase: Psed_3535.
Step 3: 3-Dehydroquinate <=> 3-Dehydroshikimate. 3-Dehydroquinate <=> 3-Dehydroshikimate + H2O (R03084, EC 4.2.1.10). Catalysed by 3-dehydroquinate dehydratase II: Psed_3688.
Step 4: 3-Dehydroshikimate <=> Shikimate. Reaction R02413. No gene is listed for this step.
Step 5: Shikimate => Shikimate 3-phosphate. ATP + Shikimate <=> ADP + Shikimate 3-phosphate (R02412, EC 2.7.1.71). Catalysed by shikimate kinase: Psed_3536.
Step 6: Shikimate 3-phosphate <=> 5-O-(1-Carboxyvinyl)-3-phosphoshikimate. Phosphoenolpyruvate + Shikimate 3-phosphate <=> Orthophosphate + 5-O-(1-Carboxyvinyl)-3-phosphoshikimate (R03460, EC 2.5.1.19). Catalysed by 3-phosphoshikimate 1-carboxyvinyltransferase: Psed_5161.
Step 7: 5-O-(1-Carboxyvinyl)-3-phosphoshikimate => Chorismate. 5-O-(1-Carboxyvinyl)-3-phosphoshikimate <=> Chorismate + Orthophosphate (R01714, EC 4.2.3.5). Catalysed by chorismate synthase: Psed_3537.

## Tryptophan biosynthesis, chorismate => tryptophan (module M00023, partly present)
Step 1: Chorismate => Anthranilate. Chorismate + Ammonia <=> Anthranilate + Pyruvate + H2O (R00985, EC 4.1.3.27). Catalysed by anthranilate synthase component I: Psed_2862. Alternatively: Chorismate + L-Glutamine <=> Anthranilate + Pyruvate + L-Glutamate (R00986, EC 4.1.3.27). Catalysed by anthranilate synthase component I: Psed_2862.
Step 2: Anthranilate <=> N-(5-Phospho-D-ribosyl)anthranilate. N-(5-Phospho-D-ribosyl)anthranilate + Diphosphate <=> Anthranilate + 5-Phospho-alpha-D-ribose 1-diphosphate (R01073, EC 2.4.2.18). Catalysed by anthranilate phosphoribosyltransferase: Psed_2759.
Step 3: N-(5-Phospho-D-ribosyl)anthranilate <=> 1-(2-Carboxyphenylamino)-1-deoxy-D-ribulose 5-phosphate (R03509, EC 5.3.1.24). Catalysed by phosphoribosyl isomerase A: Psed_2854.
Step 4: 1-(2-Carboxyphenylamino)-1-deoxy-D-ribulose 5-phosphate <=> Indoleglycerol phosphate. 1-(2-Carboxyphenylamino)-1-deoxy-D-ribulose 5-phosphate <=> Indoleglycerol phosphate + CO2 + H2O (R03508, EC 4.1.1.48). Catalysed by indole-3-glycerol phosphate synthase: Psed_2864.
Step 5: Indoleglycerol phosphate <=> L-Tryptophan. L-Serine + Indoleglycerol phosphate <=> L-Tryptophan + D-Glyceraldehyde 3-phosphate + H2O (R02722, EC 4.2.1.20). Catalysed by tryptophan synthase alpha chain: Psed_2866; tryptophan synthase beta chain: Psed_2865.

## Phenylalanine biosynthesis, chorismate => phenylpyruvate => phenylalanine (module M00024, partly present)
Step 1: Chorismate <=> Prephenate (R01715, EC 5.4.99.5). Catalysed by chorismate mutase: Psed_0830, Psed_5336; chorismate mutase: Psed_3806.
Step 2: Prephenate => Phenylpyruvate. Prephenate <=> Phenylpyruvate + H2O + CO2 (R01373, EC 4.2.1.51). Catalysed by prephenate dehydratase: Psed_0166.
Step 3: Phenylpyruvate <=> L-Phenylalanine. L-Phenylalanine + 2-Oxoglutarate <=> Phenylpyruvate + L-Glutamate (R00694, EC 2.6.1.1, 2.6.1.9). Catalysed by aspartate aminotransferase: Psed_6012, Psed_5465; histidinol-phosphate aminotransferase: Psed_0234, Psed_2930, Psed_2849.

## Tyrosine biosynthesis, chorismate => HPP => tyrosine (module M00025, partly present)
Step 1: Chorismate <=> Prephenate. Reaction R01715 (Psed_0830, Psed_5336, Psed_3806), as in step 1 of module M00024.
Step 2: Prephenate <=> 3-(4-Hydroxyphenyl)pyruvate. Prephenate + NAD+ <=> 3-(4-Hydroxyphenyl)pyruvate + CO2 + NADH + H+ (R01728, EC 1.3.1.12). Catalysed by prephenate dehydrogenase: Psed_0331.
Step 3: 3-(4-Hydroxyphenyl)pyruvate <=> L-Tyrosine. L-Tyrosine + 2-Oxoglutarate <=> 3-(4-Hydroxyphenyl)pyruvate + L-Glutamate (R00734, EC 2.6.1.1, 2.6.1.9). Catalysed by aspartate aminotransferase: Psed_6012, Psed_5465; histidinol-phosphate aminotransferase: Psed_0234, Psed_2930, Psed_2849.

## Further reactions
L-Arogenate => L-Phenylalanine. L-Arogenate <=> L-Phenylalanine + H2O + CO2 (R00691, EC 4.2.1.51). Catalysed by prephenate dehydratase: Psed_0166.
Indoleglycerol phosphate <=> Indole. Indoleglycerol phosphate <=> Indole + D-Glyceraldehyde 3-phosphate (R02340, EC 4.2.1.20). Catalysed by tryptophan synthase alpha chain: Psed_2866; tryptophan synthase beta chain: Psed_2865.
Indole => L-Tryptophan. L-Serine + Indole <=> L-Tryptophan + H2O (R00674, EC 4.2.1.20). Catalysed by tryptophan synthase alpha chain: Psed_2866; tryptophan synthase beta chain: Psed_2865.
